Xylene degradation - Rhizobium lusitanum
KEGG pathway rls00622
Organism: Rhizobium lusitanum (Prokaryotes > Bacteria > Alphaproteobacteria > Rhizobium)
Genes are placed on KEGG's reference pathway by orthology. The organism may not use every step.
Class: Metabolism > Xenobiotics biodegradation and metabolism

## Reactions
- 4-Hydroxy-2-oxopentanoate => Pyruvate + Acetaldehyde. Acetaldehyde + Pyruvate <=> 4-Hydroxy-2-oxopentanoate (R00750, EC 4.1.3.39). Catalysed by 4-hydroxy 2-oxovalerate aldolase: dmpG (HB780_13245).
- Acetaldehyde <=> Acetyl-CoA. Acetaldehyde + CoA + NAD+ <=> Acetyl-CoA + NADH + H+ (R00228, EC 1.2.1.10). Catalysed by acetaldehyde dehydrogenase: HB780_13250.
- 4-Methylcatechol => 2-Hydroxy-5-methyl-cis,cis-muconic semialdehyde. 4-Methylcatechol + Oxygen <=> 2-Hydroxy-5-methyl-cis,cis-muconic semialdehyde (R05295, EC 1.13.11.2). Catalysed by catechol 2,3-dioxygenase: HB780_31075.
- 2-Hydroxy-5-methyl-cis,cis-muconate <=> 2-Oxo-5-methyl-cis-muconate (R05389, EC 5.3.2.6). Catalysed by 4-oxalocrotonate tautomerase: HB780_23145.
- 2,3-Dihydroxytoluene => 2-Hydroxy-6-keto-2,4-heptadienoate. 2,3-Dihydroxytoluene + Oxygen <=> 2-Hydroxy-6-keto-2,4-heptadienoate (R04089, EC 1.13.11.2). Catalysed by catechol 2,3-dioxygenase: HB780_31075.
